Pathway: Fatty acid degradation - Leptospira tipperaryensis
KEGG pathway laj00071
Organism: Leptospira tipperaryensis (Prokaryotes > Bacteria > Spirochaetota > Leptospira)
Derived from the reference map by orthology, which does not show that the pathway is active here.
Class: Metabolism > Lipid metabolism

beta-Oxidation (module M00087, partly present)
1. Palmitoyl-CoA => trans-Hexadec-2-enoyl-CoA. Palmitoyl-CoA + FAD <=> trans-Hexadec-2-enoyl-CoA + FADH2 (R01279, EC 1.3.8.7). Catalysed by acyl-CoA dehydrogenase: A0128_15220, A0128_17435, A0128_08400, A0128_04200, A0128_04625.
2. trans-Hexadec-2-enoyl-CoA <=> (S)-3-Hydroxyhexadecanoyl-CoA. Reaction R04738. No gene is listed for this step.
3. (S)-3-Hydroxyhexadecanoyl-CoA <=> 3-Oxopalmitoyl-CoA. Reaction R04737. No gene is listed for this step.
4. 3-Oxopalmitoyl-CoA <=> Tetradecanoyl-CoA + Acetyl-CoA. Tetradecanoyl-CoA + Acetyl-CoA <=> CoA + 3-Oxopalmitoyl-CoA (R03991, EC 2.3.1.16). Catalysed by acetyl-CoA acyltransferase: A0128_01130, A0128_12005.
5. Tetradecanoyl-CoA => trans-Tetradec-2-enoyl-CoA. Tetradecanoyl-CoA + FAD <=> trans-Tetradec-2-enoyl-CoA + FADH2 (R03990, EC 1.3.8.7). Catalysed by acyl-CoA dehydrogenase: A0128_15220, A0128_17435, A0128_08400, A0128_04200, A0128_04625.
6. trans-Tetradec-2-enoyl-CoA <=> (S)-3-Hydroxytetradecanoyl-CoA. Reaction R04740. No gene is listed for this step.
7. (S)-3-Hydroxytetradecanoyl-CoA <=> 3-Oxotetradecanoyl-CoA. Reaction R04739. No gene is listed for this step.
8. 3-Oxotetradecanoyl-CoA <=> Lauroyl-CoA + Acetyl-CoA. Lauroyl-CoA + Acetyl-CoA <=> CoA + 3-Oxotetradecanoyl-CoA (R03858, EC 2.3.1.16). Catalysed by acetyl-CoA acyltransferase: A0128_01130, A0128_12005.
9. Lauroyl-CoA => 2-trans-Dodecenoyl-CoA. Lauroyl-CoA + FAD <=> 2-trans-Dodecenoyl-CoA + FADH2 (R03857, EC 1.3.8.7). Catalysed by acyl-CoA dehydrogenase: A0128_15220, A0128_17435, A0128_08400, A0128_04200, A0128_04625.
10. 2-trans-Dodecenoyl-CoA <=> (S)-3-Hydroxydodecanoyl-CoA. Reaction R04170. No gene is listed for this step.
11. (S)-3-Hydroxydodecanoyl-CoA <=> 3-Oxododecanoyl-CoA. Reaction R04741. No gene is listed for this step.
12. 3-Oxododecanoyl-CoA <=> Decanoyl-CoA + Acetyl-CoA. Decanoyl-CoA + Acetyl-CoA <=> CoA + 3-Oxododecanoyl-CoA (R04742, EC 2.3.1.16). Catalysed by acetyl-CoA acyltransferase: A0128_01130, A0128_12005.
13. Decanoyl-CoA => trans-Dec-2-enoyl-CoA. Decanoyl-CoA + FAD <=> trans-Dec-2-enoyl-CoA + FADH2 (R04754, EC 1.3.8.7). Catalysed by acyl-CoA dehydrogenase: A0128_15220, A0128_17435, A0128_08400, A0128_04200, A0128_04625.
14. trans-Dec-2-enoyl-CoA <=> (S)-Hydroxydecanoyl-CoA. Reaction R04744. No gene is listed for this step.
15. (S)-Hydroxydecanoyl-CoA <=> 3-Oxodecanoyl-CoA. Reaction R04743. No gene is listed for this step.
16. 3-Oxodecanoyl-CoA <=> Octanoyl-CoA + Acetyl-CoA. Octanoyl-CoA + Acetyl-CoA <=> CoA + 3-Oxodecanoyl-CoA (R03778, EC 2.3.1.16). Catalysed by acetyl-CoA acyltransferase: A0128_01130, A0128_12005.
17. Octanoyl-CoA => trans-Oct-2-enoyl-CoA. Octanoyl-CoA + FAD <=> trans-Oct-2-enoyl-CoA + FADH2 (R03777, EC 1.3.8.7). Catalysed by acyl-CoA dehydrogenase: A0128_15220, A0128_17435, A0128_08400, A0128_04200, A0128_04625.
18. trans-Oct-2-enoyl-CoA <=> (S)-3-Hydroxyoctanoyl-CoA. Reaction R04746. No gene is listed for this step.
19. (S)-3-Hydroxyoctanoyl-CoA <=> 3-Oxooctanoyl-CoA. Reaction R04745. No gene is listed for this step.
20. 3-Oxooctanoyl-CoA <=> Hexanoyl-CoA + Acetyl-CoA. Hexanoyl-CoA + Acetyl-CoA <=> CoA + 3-Oxooctanoyl-CoA (R04747, EC 2.3.1.16). Catalysed by acetyl-CoA acyltransferase: A0128_01130, A0128_12005.
21. Hexanoyl-CoA => trans-Hex-2-enoyl-CoA. Hexanoyl-CoA + FAD <=> trans-Hex-2-enoyl-CoA + FADH2 (R04751, EC 1.3.8.7). Catalysed by acyl-CoA dehydrogenase: A0128_15220, A0128_17435, A0128_08400, A0128_04200, A0128_04625.
22. trans-Hex-2-enoyl-CoA <=> (S)-Hydroxyhexanoyl-CoA. Reaction R04749. No gene is listed for this step.
23. (S)-Hydroxyhexanoyl-CoA <=> 3-Oxohexanoyl-CoA. Reaction R04748. No gene is listed for this step.
24. 3-Oxohexanoyl-CoA <=> Butanoyl-CoA + Acetyl-CoA. Acetyl-CoA + Butanoyl-CoA <=> CoA + 3-Oxohexanoyl-CoA (R01177, EC 2.3.1.16, 2.3.1.9). Catalysed by acetyl-CoA C-acetyltransferase: A0128_16350, A0128_18390, A0128_14960, A0128_03265; acetyl-CoA acyltransferase: A0128_01130, A0128_12005.
25. Butanoyl-CoA => Crotonoyl-CoA. Butanoyl-CoA + FAD <=> FADH2 + Crotonoyl-CoA (R01175, EC 1.3.8.7). Catalysed by acyl-CoA dehydrogenase: A0128_15220, A0128_17435, A0128_08400, A0128_04200, A0128_04625.
26. Crotonoyl-CoA <=> (S)-3-Hydroxybutanoyl-CoA. Reaction R03026. No gene is listed for this step.
27. (S)-3-Hydroxybutanoyl-CoA <=> Acetoacetyl-CoA. Reaction R01975. No gene is listed for this step.
28. Acetoacetyl-CoA <=> Acetyl-CoA. 2 Acetyl-CoA <=> CoA + Acetoacetyl-CoA (R00238, EC 2.3.1.16, 2.3.1.9). Catalysed by acetyl-CoA C-acetyltransferase: A0128_16350, A0128_18390, A0128_14960, A0128_03265; acetyl-CoA acyltransferase: A0128_01130, A0128_12005.

Further reactions
  Hexadecanoic acid <=> Palmitoyl-CoA. ATP + Hexadecanoic acid + CoA <=> AMP + Palmitoyl-CoA + Diphosphate (R01280, EC 6.2.1.3). Catalysed by long-chain-fatty-acid---CoA ligase: A0128_01115, A0128_20630, A0128_09375, A0128_18465, A0128_00485, A0128_10555, A0128_03615.
  Primary alcohol <=> Aldehyde. Primary alcohol + NAD+ <=> Aldehyde + NADH + H+ (R00623, EC 1.1.1.1). Catalysed by alcohol dehydrogenase, propanol-preferring: A0128_04240.
  Aldehyde <=> Fatty acid. Aldehyde + NAD+ + H2O <=> Fatty acid + NADH + H+ (R00631, EC 1.2.1.3). Catalysed by aldehyde dehydrogenase (NAD+): A0128_15090.
  Fatty acid => omega-Hydroxy fatty acid. Fatty acid + Oxygen + 2 Reduced rubredoxin + 2 H+ <=> omega-Hydroxy fatty acid + 2 Oxidized rubredoxin + H2O (R01347, EC 1.14.15.3). Catalysed by alkane 1-monooxygenase: A0128_13880, A0128_05975.
  Reduced rubredoxin + Alkane => Primary alcohol + Oxidized rubredoxin. Alkane + 2 Reduced rubredoxin + Oxygen + 2 H+ <=> 2 Oxidized rubredoxin + Primary alcohol + H2O (R02281, EC 1.14.15.3). Catalysed by alkane 1-monooxygenase: A0128_13880, A0128_05975.

Modules complete in this genome
  beta-Oxidation, acyl-CoA synthesis (M00086)
